Sulfur metabolism in Panthera tigris altaica

Class: Energy metabolism. Proteins placed by automatic annotation (unreviewed entries).

Member: sulfite oxidase (EC 1.8.3.1). Genes: ENSPTIG00000019173.1 (A0A8C9MCH6)
  sulfite + O2 + H2O = sulfate + H2O2 [RHEA:24600]
